Organism: Rosa chinensis
Source: RchinensisCyc enzyme list, placed on PMN pathways by enzyme name (computationally predicted pathway/genome database)

Reactions in order:
1. glycerol [out] => glycerol [in] (location: inner membrane (sensu Gram-negative Bacteria))
   no enzyme is linked to this step in the database
2. glycerol + ATP => H+ + sn-glycerol 3-phosphate + ADP (EC 2.7.1.30)
   enzyme: glycerol kinase, encoded by RcHm_v2.0_Chr2g0134571, RcHm_v2.0_Chr2g0134741
3. an electron-transfer quinone + sn-glycerol 3-phosphate [in] => an electron-transfer quinol + glycerone phosphate [in] (EC 1.1.5.3; location: inner membrane (sensu Gram-negative Bacteria))
   no enzyme is linked to this step in the database

Genes (2): RcHm_v2.0_Chr2g0134571, RcHm_v2.0_Chr2g0134741

This is the pathway glycerol degradation I

Identifier: PWY-4261
Pathway class: Glycerol Degradation
Linked pathways: glycerone phosphate -> gluconeogenesis I -> Glycolysis
Evidence in the reference record: experimental

Summary (from the reference record of this pathway):
In higher plants, the primary seed storage reserve is triacylglycerol. During seed germination, triacylglycerol is broken down to fatty acids and glycerol. Fatty acids are converted to sucrose via glyoxylate cycle to support seedling growth. Radio tracer experiments have also demonstrated that glycerol can be converted to sucrose as well. The contribution of carbon stored as glycerol is relatively small, being estimated of 5% of the total carbon. Two possible routes of glycerol catabolism have been proposed. In the first pathway, glycerol is phosphorylated to glycerol-3-phosphate by glycerol kinase, and then converted to dihydroxyacetone phosphate by glycerol-3-phosphate dehydrogenase. In the second pathway, glycerol is coverted to dihydroxyacetone by NAD-dependent glycerol dehydrogenase, and then phosphorylated to dihydroxyacetone phosphate by dihydroxyacetone kinase. The assertion of the first pathway, not the second pathway, in plants is supported by the following evidence: glycerol kinase and glycerol-3-phosphate dehydrogenase activities are detected in germinating seeds, whereas NAD-dependent glycerol dehydrogenase activity is not; the highest expression of the glycerol kinase and the FAD-dependent glycerol-3-phosphate dehydrogenase genes are detected during seed germination; the glycerol kinase mutant, gli1, of Arabidopsis is disrupted in glycerol catabolism and accumulates glycerol. It is worth noting that, in addition to the mitochondrial FAD-dependent glycerol-3-phosphate dehydrogenase, plants also have cytosolic and plastidial NAD-dependent glycerol-3-phosphate dehydrogenase that can convert glycerol-3-phosphate to dihydroxyacetone phosphate. But the NAD-dependent glycerol-3-phosphate dehydrogenase is unlikely to be involved in glycerol degradation since the equilibrium constant favors the synthesis of glycerol-3-phosphate. The product of glycerol degradation, dihydroxyacetone phosphate, can be converted to sugars via gluconeogenesis.
